Heme O biosynthesis in Emticicia agri

Class: Porphyrin-containing compound metabolism. Proteins placed by automatic annotation (unreviewed entries).

Sub-pathway: heme O from protoheme
Step 1 of 1: heme o synthase (EC 2.5.1.141). Genes: cyoE (EWM59_02110, A0A4Q5M522)
  heme b + (2E,6E)-farnesyl diphosphate + H2O = Fe(II)-heme o + diphosphate [RHEA:28070]
